One subsystem of EMBL GEMs Pseudaminobacter salicylatoxidans KCT001, a genome-scale metabolic model of Pseudaminobacter salicylatoxidans KCT001: 15 reactions and 19 genes.
The model file names no subsystems; reactions are grouped by the subsystem or pathway that their identifiers have in BiGG, VMH, KEGG or MetaCyc, so a group may be only a fragment of its pathway.

1. Enolase, EC 4.2.1.11
   D-Glycerate 2-phosphate ⇌ H2O + Phosphoenolpyruvate  (cytosol)
   Genes: WP_019173446.1

2. Pyruvate kinase, EC 2.7.1.40
   ADP + H+ + Phosphoenolpyruvate → ATP + Pyruvate  (cytosol)
   Genes: WP_019173550.1 or WP_026060434.1

3. Glucose 6 phosphate isomerase, EC 5.3.1.9
   Beta D glucose 6 phosphate ⇌ D-Fructose 6-phosphate  (cytosol)
   Genes: WP_040693015.1

4. Phosphofructokinase, EC 2.7.1.11
   ATP + D-Fructose 6-phosphate → ADP + D-Fructose 1,6-bisphosphate + H+  (cytosol)
   Genes: WP_019171884.1

5. Fructose-bisphosphatase, EC 3.1.3.11
   D-Fructose 1,6-bisphosphate + H2O → D-Fructose 6-phosphate + Phosphate  (cytosol)
   Genes: WP_019171017.1 or WP_019171302.1 or WP_019173392.1

6. Glucose-6-phosphate isomerase, EC 5.3.1.9
   D-Glucose 6-phosphate ⇌ D-Fructose 6-phosphate  (cytosol)
   Genes: WP_040693015.1

7. Glycine-cleavage complex, EC 1.8.1.4
   NAD+ + Dihydrolipolprotein → H+ + NADH + Lipoylprotein  (cytosol)

8. Hexokinase (D-glucose:ATP), EC 2.7.1.2
   ATP + D-Glucose → ADP + D-Glucose 6-phosphate + H+  (cytosol)
   Genes: WP_019171077.1 or WP_019171958.1 or WP_019172335.1

9. Phosphoglycerate mutase, EC 5.4.2.12
   D-Glycerate 2-phosphate ⇌ 3-Phospho-D-glycerate  (cytosol)
   Genes: WP_019169833.1 or WP_019170144.1 or WP_019171961.1

10. Phosphoglycerate kinase, EC 2.7.2.3
   3-Phospho-D-glycerate + ATP ⇌ 3-Phospho-D-glyceroyl phosphate + ADP  (cytosol)
   Genes: WP_019172865.1

11. Glyceraldehyde-3-phosphate dehydrogenase, EC 1.2.1.59
   Glyceraldehyde 3-phosphate + NAD+ + Phosphate ⇌ 3-Phospho-D-glyceroyl phosphate + H+ + NADH  (cytosol)
   Genes: WP_019172863.1

12. Triose-phosphate isomerase, EC 5.3.1.1
   Dihydroxyacetone phosphate ⇌ Glyceraldehyde 3-phosphate  (cytosol)
   Genes: WP_019172865.1 or WP_026060186.1 or WP_026060461.1

13. Glycogen phosphorylase
   Glycogen + Phosphate → D-Glucose 1-phosphate  (cytosol)

14. Glucose-1-phosphate adenylyltransferase, EC 2.7.7.27
   ATP + D-Glucose 1-phosphate + H+ → ADPglucose + Diphosphate  (cytosol)
   Genes: WP_019171010.1

15. Glycogen synthase (ADPGlc), EC 2.4.1.21
   ADPglucose → ADP + Glycogen + H+  (cytosol)

Subsystem: Glycolysis / Gluconeogenesis